MapMan bin: Protein homeostasis > protein quality control > ER Quality Control (ERQC) machinery > BiP chaperone system > nucleotide exchange factor (Sil1)
Species: Phyllostachys edulis
Database: MapMan bin assignment (PLAZA 5.0)
Identifier: 19.1.1.2.6
Parent bin: Protein homeostasis > protein quality control > ER Quality Control (ERQC) machinery > BiP chaperone system

Genes assigned to this bin (5):
PH02Gene04689, PH02Gene07150, PH02Gene17527, PH02Gene35523, PH02Gene35527
